Transferases: transferring nitrogenous groups (EC 2.6) in the metabolic network seed_Seed100226_1 of Streptomyces coelicolor (strain ATCC BAA-471 / A3(2) / M145)

- O-Phospho-4-hydroxy-L-threonine:2-oxoglutarate aminotransferase (rxn03445): 2-oxoglutarate + 4-(phosphooxy)-L-threonine <=> (R)-3-hydroxy-2-oxo-4-phosphooxybutanoate + L-glutamate [cytoplasm]. Genes: peg.4321. EC 2.6.1.52
- L-Ornithine:2-oxo-acid aminotransferase (rxn00467): L-glutamate 5-semialdehyde + L-glutamate <=> 2-oxoglutarate + L-ornithine [cytoplasm]. Genes: peg.1190 or peg.1251. EC 2.6.1.13
- N-Succinyl-L-2,6-diaminoheptanedioate:2-oxoglutarate amino-transferase (rxn03087): 2-oxoglutarate + N-succinyl-(2S,6S)-2,6-diaminopimelate <=> (S)-2-succinylamino-6-oxoheptanedioate + L-glutamate [cytoplasm]. Genes: peg.5091. EC 2.6.1.17
- N2-succinyl-L-ornithine:2-oxoglutarate 5-aminotransferase (rxn02944): N(2)-succinyl-L-ornithine + 2-oxoglutarate <=> N-succinyl-L-glutamate 5-semialdehyde + L-glutamate [cytoplasm]. Genes: peg.1251. EC 2.6.1.81
- L-Phenylalanine:2-oxoglutarate aminotransferase (rxn00493): 2-oxoglutarate + L-phenylalanine <=> 3-phenylpyruvate + L-glutamate [cytoplasm]. Genes: peg.2019 and peg.3901. EC 2.6.1.1, 2.6.1.42, 2.6.1.57, 2.6.1.9
- L-Alanine:3-oxopropanoate aminotransferase (rxn02925): L-alanine + 2-methyl-3-oxopropanoate <=> (S)-3-amino-2-methylpropanoate + pyruvate [cytoplasm]. Genes: peg.5604. EC 2.6.1.18
- L-tyrosine:2-oxoglutarate aminotransferase (rxn00527): 2-oxoglutarate + L-tyrosine <=> 3-(4-hydroxyphenyl)pyruvate + L-glutamate [cytoplasm]. Genes: peg.2019 and peg.3901. EC 2.6.1.1, 2.6.1.5, 2.6.1.57, 2.6.1.9
- L-glutamine:D-fructose-6-phosphate isomerase (deaminating) (rxn00555): beta-D-fructose 6-phosphate + L-glutamine <=> alpha-D-glucosamine 6-phosphate + L-glutamate [cytoplasm]. Genes: peg.4695 or peg.2753. EC 2.6.1.16
- L-arogenate:2-oxoglutarate aminotransferase (rxn01270): L-aspartate + prephenate <=> oxaloacetate + L-arogenate [cytoplasm]. Genes: peg.3901. EC 2.6.1.1, 2.6.1.78
- 4-Hydroxy-L-glutamate:2-oxoglutarate aminotransferase (rxn02339): 4-hydroxy-2-oxoglutarate + L-glutamate <=> 2-oxoglutarate + (4S)-4-hydroxy-L-glutamate [cytoplasm]. Genes: peg.1554 or peg.3266 or peg.4600 or peg.5888. EC 2.6.1.23
- S-Adenosyl-L-methionine:8-amino-7-oxononanoate aminotransferase (rxn02312): (7R,8S)-7,8-diammoniononanoate + S-adenosyl-4-methylsulfanyl-2-oxobutanoate <=> S-adenosyl-L-methionine + (8S)-8-amino-7-oxononanoate [cytoplasm]. Genes: peg.1212. EC 2.6.1.62
- 3-Phosphoserine:2-oxoglutarate aminotransferase (rxn02914): O-phospho-L-serine + 2-oxoglutarate <=> 3-phosphooxypyruvate + L-glutamate [cytoplasm]. Genes: peg.4321. EC 2.6.1.52
- L-Isoleucine:2-oxoglutarate aminotransferase (rxn01575): (S)-3-methyl-2-oxopentanoate + L-glutamate <=> L-isoleucine + 2-oxoglutarate [cytoplasm]. Genes: peg.5475. EC 2.6.1.42
- L-Aspartate:2-oxoglutarate aminotransferase (rxn00260): L-aspartate + 2-oxoglutarate <=> oxaloacetate + L-glutamate [cytoplasm]. Genes: peg.1554 or peg.3266 or peg.4600 or peg.5888. EC 2.6.1.1
- L-Leucine:2-oxoglutarate aminotransferase (rxn00806): L-leucine + 2-oxoglutarate <=> 4-methyl-2-oxopentanoate + L-glutamate [cytoplasm]. Genes: peg.5475. EC 2.6.1.42
- 4-aminobutanoate:2-oxoglutarate aminotransferase (rxn01204): 2-oxoglutarate + 4-aminobutanoate <=> succinate semialdehyde + L-glutamate [cytoplasm]. Genes: peg.5625. EC 2.6.1.19
- N2-Acetyl-L-ornithine:2-oxoglutarate aminotransferase (rxn01637): N-acetyl-L-glutamate 5-semialdehyde + L-glutamate <=> 2-oxoglutarate + N(2)-acetyl-L-ornithine [cytoplasm]. Genes: peg.1544. EC 2.6.1.11
- chorismate:L-glutamine aminotransferase (rxn01257): 4-amino-4-deoxychorismate + L-glutamate <=> chorismate + L-glutamine [cytoplasm]. Genes: peg.1514 or peg.3173 or peg.3808. EC 2.6.1.85
- 5-Amino-2-oxopentanoate:2-oxoglutarate aminotransferase (rxn02320): 2-oxoglutarate + L-histidinol phosphate <=> 3-(imidazol-4-yl)-2-oxopropyl phosphate + L-glutamate [cytoplasm]. Genes: peg.2019 and peg.3901. EC 2.6.1.9
- L-Alanine:3-oxopropanoate aminotransferase (rxn00656): L-alanine + 3-oxopropanoate <=> beta-alanine + pyruvate [cytoplasm]. Genes: peg.5604. EC 2.6.1.18
- L-Valine:2-oxoglutarate aminotransferase (rxn00903): L-valine + 2-oxoglutarate <=> 3-methyl-2-oxobutanoate + L-glutamate [cytoplasm]. Genes: peg.5475. EC 2.6.1.42
